Valine, leucine and isoleucine degradation in Haliangium ochraceum (strain DSM 14365 / JCM 11303 / SMP-2)
Subsystem of Path2Models BMID000000140992, a genome-scale metabolic model of Haliangium ochraceum (strain DSM 14365 / JCM 11303 / SMP-2). It holds 33 reactions and 56 genes.
The model assigns no subsystems; reactions are grouped by the KEGG pathway of their KEGG reaction, so a group may be only a fragment of its pathway. Arrows are two-way because the pipeline did not curate directions.

reaction | equation | compartment | EC | gene rule | PMID
succinyl-CoA:acetoacetate CoA-transferase | acetoacetate + succinyl-CoA(5-) <=> acetoacetyl-CoA(4-) + succinate(2-) | intracellular | 2.8.3.5 | Hoch_4552 or Hoch_4553 | -
Acetyl-CoA:acetyl-CoA C-acetyltransferase | CoA + acetoacetyl-CoA(4-) <=> 2 acetyl-CoA(4-) | intracellular | 2.3.1.16, 2.3.1.9 | Hoch_1657 or Hoch_3781 | -
acetyl-CoA:acetoacetyl-CoA C-acetyltransferase (thioester-hydrolysing, carboxymethyl-forming) | H(+) + CoA + (3S)-3-hydroxy-3-methylglutaryl-CoA(5-) <=> acetoacetyl-CoA(4-) + H2O + acetyl-CoA(4-) | intracellular | 2.3.3.10, 4.1.3.5 | Hoch_1179 or Hoch_4396 | -
(S)-3-hydroxy-3-methylglutaryl-CoA acetoacetate-lyase (acetyl-CoA-forming) | acetoacetate + acetyl-CoA(4-) <=> (3S)-3-hydroxy-3-methylglutaryl-CoA(5-) | intracellular | 4.1.3.4 | Hoch_3592 or MetaCyc_GI43_3612_MONOMER | -
(S)-3-Hydroxy-3-methylglutaryl-CoA hydro-lyase (trans-3-methylglutaconyl-CoA-forming) | H2O + 3-methylglutaconyl-CoA <=> (3S)-3-hydroxy-3-methylglutaryl-CoA(5-) | intracellular | 4.2.1.18 | - | -
acetyl-CoA:propanoyl-CoA 2-C-acetyltransferase | CoA + 2-methylacetoacetyl-CoA(4-) <=> acetyl-CoA(4-) + propionyl-CoA(4-) | intracellular | 2.3.1.16, 2.3.1.9 | Hoch_3455 or Hoch_6698 | -
(S)-Methylmalonate semialdehyde:NAD+ oxidoreductase (CoA-propanoylating) | CoA + NAD(+) + (S)-methylmalonate semialdehyde <=> NADH(2-) + CO(2) + propionyl-CoA(4-) | intracellular | 1.2.1.27 | Hoch_6743 | -
R07603 | 2 H(+) + (S)-3-methyl-2-oxovalerate + Thiamine diphosphate <=> CO(2) + 2-Methyl-1-hydroxybutyl-TPP | intracellular | 1.2.4.4 | Hoch_2652 or Hoch_3236 or Hoch_3237 or Hoch_0240 or Hoch_3234 or Hoch_3705 or Hoch_4996 | -
R07604 | H(+) + [Dihydrolipoyllysine-residue (2-methylpropanoyl)transferase] S-(2-methylbutanoyl)dihydrolipoyllysine + Thiamine diphosphate <=> 2-Methyl-1-hydroxybutyl-TPP + Enzyme N6-(lipoyl)lysine | intracellular | 1.2.4.4 | Hoch_2652 or Hoch_3236 or Hoch_3237 or Hoch_0240 or Hoch_3234 or Hoch_3705 or Hoch_4996 | -
enzyme N6-(dihydrolipoyl)lysine:NAD+ oxidoreductase | H(+) + NADH(2-) + Enzyme N6-(lipoyl)lysine <=> dihydrolipoylprotein + NAD(+) | intracellular | 1.8.1.4 | Hoch_0240 or Hoch_3234 or Hoch_3705 or Hoch_4996 or Hoch_0071 or Hoch_0072 or Hoch_4994 or Hoch_4995 or Hoch_2652 or Hoch_3236 or Hoch_3237 or Hoch_3235 or Hoch_3706 or Hoch_3707 or Hoch_3708 | -
(S)-2-methylbutanoyl-CoA:enzyme N6-(dihydrolipoyl)lysine S-(2-methylbutanoyl)transferase | dihydrolipoylprotein + 2-methylbutanoyl-CoA <=> CoA + [Dihydrolipoyllysine-residue (2-methylpropanoyl)transferase] S-(2-methylbutanoyl)dihydrolipoyllysine | intracellular | 2.3.1.168 | Hoch_0240 or Hoch_2652 or Hoch_3234 or Hoch_3236 or Hoch_3237 or Hoch_3705 or Hoch_4996 | -
(3R)-beta-leucine:NAD+ oxidoreductase(deaminating) | H2O + (3R)-beta-leucine zwitterion + NAD(+) <=> H(+) + NADH(2-) + NH4(+) + 3-oxo-4-methylpentanoate | intracellular | 1.4.1.9 | Hoch_4303 | -
L-leucine:NAD+ oxidoreductase (deaminating) | H(+) + NADH(2-) + NH4(+) + 4-methyl-2-oxopentanoate <=> L-leucine zwitterion + H2O + NAD(+) | intracellular | 1.4.1.9 | Hoch_4303 or Hoch_1085 or Hoch_3033 or Hoch_3367 or Hoch_6151 or Hoch_6535 | -
L-Leucine:2-oxoglutarate aminotransferase | 4-methyl-2-oxopentanoate + L-glutamate <=> L-leucine zwitterion + 2-oxoglutarate | intracellular | 2.6.1.42, 2.6.1.6, 2.6.1.67 | Hoch_1085 or Hoch_3033 or Hoch_3367 or Hoch_6151 or Hoch_6535 or Hoch_4303 or MetaCyc_GI43_3051_MONOMER or MetaCyc_GI43_6196_MONOMER or MetaCyc_GI43_6583_MONOMER or MetaCyc_GI43_3385_MONOMER | -
L-Valine:2-oxoglutarate aminotransferase | 3-methyl-2-oxobutanoate + L-glutamate <=> L-valine zwitterion + 2-oxoglutarate | intracellular | 2.6.1.42, 2.6.1.6 | Hoch_1085 or Hoch_3033 or Hoch_3367 or Hoch_6151 or Hoch_6535 or Hoch_4303 or MetaCyc_GI43_3051_MONOMER or MetaCyc_GI43_6196_MONOMER or MetaCyc_GI43_6583_MONOMER or MetaCyc_GI43_3385_MONOMER | -
L-Isoleucine:2-oxoglutarate aminotransferase | 2-oxoglutarate + L-isoleucine zwitterion <=> (S)-3-methyl-2-oxovalerate + L-glutamate | intracellular | 2.6.1.42, 2.6.1.67 | Hoch_1085 or Hoch_3033 or Hoch_3367 or Hoch_6151 or Hoch_6535 or Hoch_4303 or MetaCyc_GI43_3051_MONOMER or MetaCyc_GI43_6196_MONOMER or MetaCyc_GI43_6583_MONOMER or MetaCyc_GI43_3385_MONOMER | -
L-Isoleucine:oxygen oxidoreductase (deaminating) | H2O + L-isoleucine zwitterion + dioxygen <=> NH4(+) + hydrogen peroxide + (S)-3-methyl-2-oxovalerate | intracellular | 1.4.3.2 | Hoch_1085 or Hoch_3033 or Hoch_3367 or Hoch_6151 or Hoch_6535 | -
L-Valine:NAD+ oxidoreductase(deaminating) | H(+) + NADH(2-) + NH4(+) + 3-methyl-2-oxobutanoate <=> L-valine zwitterion + H2O + NAD(+) | intracellular | 1.4.1.23, 1.4.1.9 | Hoch_4303 or Hoch_1085 or Hoch_3033 or Hoch_3367 or Hoch_6151 or Hoch_6535 | -
3-Hydroxy-2-methylpropanoate:NAD+ oxidoreductase | 3-hydroxy-2-isobutyrate + NAD(+) <=> H(+) + NADH(2-) + (S)-methylmalonate semialdehyde | intracellular | 1.1.1.31, 1.1.1.35 | Hoch_1658 or Hoch_1660 or Hoch_3456 or Hoch_1498 or Hoch_3369 or MetaCyc_GI43_1510_MONOMER | -
L-3-amino-isobutanoate:2-oxoglutarate aminotransferase | 2-oxoglutarate + (S)-3-aminoisobutyric acid zwitterion <=> L-glutamate + (S)-methylmalonate semialdehyde | intracellular | 2.6.1.22 | Hoch_0564 | -
(2S,3S)-3-hydroxy-2-methylbutanoyl-CoA:NAD+ oxidoreductase | H(+) + NADH(2-) + 2-methylacetoacetyl-CoA(4-) <=> (2S,3S)-3-hydroxy-2-methylbutanoyl-CoA(4-) + NAD(+) | intracellular | 1.1.1.178, 1.1.1.35 | Hoch_1658 or Hoch_1660 or Hoch_3456 | -
(2S,3S)-3-Hydroxy-2-methylbutanoyl-CoA hydro-liase | H2O + 2-methylbut-2-enoyl-CoA <=> (2S,3S)-3-hydroxy-2-methylbutanoyl-CoA(4-) | intracellular | 4.2.1.17 | Hoch_0473 or Hoch_1658 or Hoch_1660 or Hoch_3456 | -
R07600 | H(+) + [Dihydrolipoyllysine-residue (2-methylpropanoyl)transferase] S-(2-methylpropanoyl)dihydrolipoyllysine + Thiamine diphosphate <=> 2-Methyl-1-hydroxypropyl-TPP + Enzyme N6-(lipoyl)lysine | intracellular | 1.2.4.4 | Hoch_2652 or Hoch_3236 or Hoch_3237 | -
R07599 | 2 H(+) + 3-methyl-2-oxobutanoate + Thiamine diphosphate <=> CO(2) + 2-Methyl-1-hydroxypropyl-TPP | intracellular | 1.2.4.4 | Hoch_2652 or Hoch_3236 or Hoch_3237 | -
R07601 | 2 H(+) + 4-methyl-2-oxopentanoate + Thiamine diphosphate <=> CO(2) + 3-Methyl-1-hydroxybutyl-TPP | intracellular | 1.2.4.4 | Hoch_2652 or Hoch_3236 or Hoch_3237 | -
R07602 | H(+) + [Dihydrolipoyllysine-residue (2-methylpropanoyl)transferase] S-(3-methylbutanoyl)dihydrolipoyllysine + Thiamine diphosphate <=> 3-Methyl-1-hydroxybutyl-TPP + Enzyme N6-(lipoyl)lysine | intracellular | 1.2.4.4 | Hoch_2652 or Hoch_3236 or Hoch_3237 | -
3-Methylcrotonoyl-CoA:carbon-dioxide ligase (ADP-forming) | H(+) + ADP + phosphate + 3-methylglutaconyl-CoA <=> ATP + 3-methylbut-2-enoyl-CoA + bicarbonate | intracellular | 6.4.1.4 | Hoch_1857 | -
3-Hydroxyisopentyl-CoA hydro-lyase | H2O + 3-methylbut-2-enoyl-CoA <=> 3-hydroxyisovaleryl-CoA | intracellular | 4.2.1.17 | Hoch_0473 or Hoch_1658 or Hoch_1660 or Hoch_3456 | -
3-methylbutanoyl-CoA:(acceptor) 2,3-oxidoreductase | H(+) + isovaleryl-CoA + FAD <=> H(+) + FADH2 + 3-methylbut-2-enoyl-CoA | intracellular | 1.3.8.4, 1.3.8.7, 1.3.99.10, 1.3.99.3 | Hoch_5062 or Hoch_1654 or Hoch_1659 or Hoch_3365 or Hoch_4197 or Hoch_4885 or Hoch_5486 | -
(R)-Methylmalonyl-CoA CoA-carbonylmutase | succinyl-CoA(5-) <=> (R)-methylmalonyl-CoA(5-) | intracellular | 5.4.99.2 | Hoch_3688 or Hoch_3774 or Hoch_5723 | -
(S)-3-Hydroxyisobutyryl-CoA hydro-lyase | H2O + methacrylyl-CoA <=> (S)-3-hydroxyisobutyryl-CoA | intracellular | 4.2.1.17 | Hoch_0473 or Hoch_1658 or Hoch_1660 or Hoch_3456 | -
2-methylpropanoyl-CoA:(acceptor) 2,3-oxidoreductase | AH2 + methacrylyl-CoA <=> isobutyryl-CoA + an oxidized electron acceptor | intracellular | 1.3.8.1, 1.3.8.7, 1.3.99.-, 1.3.99.12 | Hoch_1654 or Hoch_1659 or Hoch_3365 or Hoch_4197 or Hoch_4885 or Hoch_5486 or Hoch_4640 | -
(S)-2-methylbutanoyl-CoA:acceptor 2,3-oxidoreductase | AH2 + 2-methylbut-2-enoyl-CoA <=> 2-methylbutanoyl-CoA + an oxidized electron acceptor | intracellular | 1.3.8.1, 1.3.8.7, 1.3.99.12, 1.3.99.2, 1.3.99.3 | Hoch_1654 or Hoch_1659 or Hoch_3365 or Hoch_4197 or Hoch_4885 or Hoch_5486 or Hoch_4640 | -

Genes: Hoch_0240, Hoch_3234, Hoch_3705, Hoch_4996, Hoch_0071, Hoch_0072, Hoch_4994, Hoch_4995, Hoch_2652, Hoch_3236, Hoch_3237, Hoch_3235, Hoch_3706, Hoch_3707, Hoch_3708, Hoch_1657, Hoch_3781, Hoch_1179, Hoch_4396, Hoch_3592, MetaCyc_GI43_3612_MONOMER, Hoch_4552, Hoch_4553, Hoch_4303, Hoch_1857, Hoch_0473, Hoch_1658, Hoch_1660, Hoch_3456, Hoch_5062, Hoch_1654, Hoch_1659, Hoch_3365, Hoch_4197, Hoch_4885, Hoch_5486, Hoch_1085, Hoch_3033, Hoch_3367, Hoch_6151, Hoch_6535, MetaCyc_GI43_3051_MONOMER, MetaCyc_GI43_6196_MONOMER, MetaCyc_GI43_6583_MONOMER, MetaCyc_GI43_3385_MONOMER, Hoch_3455, Hoch_6698, Hoch_1498, Hoch_3369, MetaCyc_GI43_1510_MONOMER, Hoch_3688, Hoch_3774, Hoch_5723, Hoch_6743, Hoch_0564, Hoch_4640